L-lysine degradation via saccharopine pathway in Brenthis ino

Class: Amino-acid degradation. Proteins placed by automatic annotation (unreviewed entries).

Other members. Genes: BINO364_LOCUS15584 (A0A8J9VU74), BINO364_LOCUS1403 (A0A8J9Y4C8), BINO364_LOCUS13459 (A0A8J9YDB7)
